A KEGG organism pathway
Organism: Populus nigra (Lombardy poplar) (Eukaryotes > Plants > Eudicots > Willow family)
Projected from a reference pathway through KEGG orthologs, so not all of it need apply to this organism.

[Reaction sequence 1]
Step 1: Uracil <=> 5,6-Dihydrouracil. 5,6-Dihydrouracil + NADP+ <=> Uracil + NADPH + H+ (R00978, EC 1.3.1.2). Catalysed by dihydropyrimidine dehydrogenase (NADP+): 133675910.
Step 2: 5,6-Dihydrouracil <=> 3-Ureidopropionate. 5,6-Dihydrouracil + H2O <=> 3-Ureidopropionate (R02269, EC 3.5.2.2). Catalysed by dihydropyrimidinase: 133680464, 133703229.
Step 3: 3-Ureidopropionate <=> beta-Alanine. 3-Ureidopropionate + H2O <=> beta-Alanine + CO2 + Ammonia (R00905, EC 3.5.1.6). Catalysed by beta-ureidopropionase: 133673501.
Step 4: New starting compound: Thymine => (R)-5,6-Dihydrothymine. (R)-5,6-Dihydrothymine + NADP+ <=> Thymine + NADPH + H+ (R01415, EC 1.3.1.2). Catalysed by dihydropyrimidine dehydrogenase (NADP+): 133675910.
Step 5: (R)-5,6-Dihydrothymine => (R)-3-Ureidoisobutyrate. (R)-5,6-Dihydrothymine + H2O <=> (R)-3-Ureidoisobutyrate (R03055, EC 3.5.2.2). Catalysed by dihydropyrimidinase: 133680464, 133703229.
Step 6: (R)-3-Ureidoisobutyrate => (R)-3-Amino-2-methylpropanoate. (R)-3-Ureidoisobutyrate + H2O <=> (R)-3-Amino-2-methylpropanoate + CO2 + Ammonia (R04666, EC 3.5.1.6). Catalysed by beta-ureidopropionase: 133673501.

[Reaction sequence 2]
Step 1: Propanoyl-CoA <=> Propenoyl-CoA. Propanoyl-CoA + Oxygen <=> Propenoyl-CoA + Hydrogen peroxide (R12356, EC 1.3.3.6). Catalysed by acyl-CoA oxidase: 133667844, 133669929, 133673419, 133673534, 133677728, 133689756, 133694807, 133701873.
Step 2: Propenoyl-CoA <=> 3-Hydroxypropionyl-CoA. 3-Hydroxypropionyl-CoA <=> Propenoyl-CoA + H2O (R03045, EC 4.2.1.17). Catalysed by enoyl-CoA hydratase: 133696276, 133704659.
Step 3: 3-Hydroxypropionyl-CoA <=> 3-Hydroxypropanoate. 3-Hydroxypropanoate + CoA <=> 3-Hydroxypropionyl-CoA + H2O (R03158, EC 3.1.2.4). Catalysed by 3-hydroxyisobutyryl-CoA hydrolase: 133673721, 133673882, 133674627, 133681565, 133681869, 133687817, 133690059, 133690482, 133696611.
Step 4: 3-Hydroxypropanoate <=> 3-Oxopropanoate. 3-Hydroxypropanoate + NAD+ <=> 3-Oxopropanoate + NADH + H+ (R01608, EC 1.1.1.59). Catalysed by 3-hydroxyisobutyrate/3-hydroxypropionate dehydrogenase: 133686630.
Step 5: 3-Oxopropanoate => Acetyl-CoA. 3-Oxopropanoate + CoA + NAD+ <=> Acetyl-CoA + CO2 + NADH + H+ (R00705, EC 1.2.1.18, 1.2.1.27). Catalysed by malonate-semialdehyde dehydrogenase (acetylating) / methylmalonate-semialdehyde dehydrogenase: 133680070, 133680591, 133687028, 133694584. Alternatively: 3-Oxopropanoate + CoA + NADP+ <=> Acetyl-CoA + CO2 + NADPH + H+ (R00706, EC 1.2.1.18). Catalysed by malonate-semialdehyde dehydrogenase (acetylating) / methylmalonate-semialdehyde dehydrogenase: 133680070, 133680591, 133687028, 133694584.

[Further reactions]
  beta-Alanine => Pantothenate. ATP + (R)-Pantoate + beta-Alanine <=> AMP + Diphosphate + Pantothenate (R02473, EC 6.3.2.1). Catalysed by pantoate--beta-alanine ligase: 133692111.
  L-Aspartate => beta-Alanine. L-Aspartate <=> beta-Alanine + CO2 (R00489, EC 4.1.1.15). Catalysed by glutamate decarboxylase: 133671602, 133678536, 133698029, 133698137, 133699568, 133704847.
  Malonyl-CoA => Acetyl-CoA. Malonyl-CoA <=> Acetyl-CoA + CO2 (R00233, EC 4.1.1.9). Catalysed by malonyl-CoA decarboxylase: 133700231, 133703837.
  Spermine => Spermidine + 3-Aminopropanal. Spermine + Oxygen + H2O <=> Spermidine + 3-Aminopropanal + Hydrogen peroxide (R09076, EC 1.5.3.16, 1.5.3.17). Catalysed by spermine oxidase: 133689936; polyamine oxidase: 133675009, 133678274, 133679510, 133697494; polyamine oxidase: 133671607, 133692190, 133694684, 133699086.
  3-Aminopropanal => beta-Alanine. 3-Aminopropanal + NAD+ + H2O <=> beta-Alanine + NADH + H+ (R00904, EC 1.2.1.3). Catalysed by aldehyde dehydrogenase (NAD+): 133672470, 133676133, 133678704, 133690493, 133692280, 133693154, 133693897, 133695100, 133704165, 133704928; aldehyde dehydrogenase family 7 member A1: 133677502, 133700426.
  Spermidine => 1,3-Diaminopropane + 4-Aminobutyraldehyde. Spermidine + Oxygen + H2O <=> 1,3-Diaminopropane + 4-Aminobutyraldehyde + Hydrogen peroxide (R01914, EC 1.5.3.14). Catalysed by polyamine oxidase: 133675009, 133678274, 133679510, 133697494.
  4-Aminobutyraldehyde => 4-Aminobutanoate. 4-Aminobutyraldehyde + NAD+ + H2O <=> 4-Aminobutanoate + NADH + H+ (R02549, EC 1.2.1.3). Catalysed by aldehyde dehydrogenase (NAD+): 133672470, 133676133, 133678704, 133690493, 133692280, 133693154, 133693897, 133695100, 133704165, 133704928; aldehyde dehydrogenase family 7 member A1: 133677502, 133700426.
  1,3-Diaminopropane => 3-Aminopropanal. 1,3-Diaminopropane + Oxygen + H2O <=> 3-Aminopropanal + Ammonia + Hydrogen peroxide (R03139, EC 1.4.3.21). Catalysed by primary-amine oxidase: 133675012, 133676577, 133676593, 133678674, 133696151, 133696696, 133697252, 133698060, 133704405.
  Spermidine => 3-Aminopropanal. Spermidine + Oxygen + H2O <=> Putrescine + 3-Aminopropanal + Hydrogen peroxide (R09077, EC 1.5.3.17). Catalysed by polyamine oxidase: 133671607, 133692190, 133694684, 133699086.

The pathway described above: beta-Alanine metabolism - Populus nigra (Lombardy poplar)
KEGG pathway pnz00410
Class: Metabolism > Metabolism of other amino acids

[Modules complete in this genome]
  Pyrimidine degradation, uracil => beta-alanine, thymine => 3-aminoisobutanoate (M00046)
